Tetrahydrofolate interconversion in Pandoraea terrae

Class: One-carbon metabolism. Proteins placed by automatic annotation (unreviewed entries).

Member: glycine hydroxymethyltransferase (EC 2.1.2.1). Genes: glyA_1 (PTE30175_01971, A0A5E4UHK8), glyA_2 (PTE30175_04832, A0A5E4Z1E6)
  (6R)-5,10-methylene-5,6,7,8-tetrahydrofolate + glycine + H2O = (6S)-5,6,7,8-tetrahydrofolate + L-serine [RHEA:15481]
Member: methylenetetrahydrofolate reductase (NADH) (EC 1.5.1.54); methylenetetrahydrofolate reductase [NAD(P)H] (EC 1.5.1.20). Genes: metF (PTE30175_01151, A0A5E4T7P3)
  (6S)-5-methyl-5,6,7,8-tetrahydrofolate + NAD(+) = (6R)-5,10-methylene-5,6,7,8-tetrahydrofolate + NADH + H(+) [RHEA:19821]
Member: methenyltetrahydrofolate cyclohydrolase (EC 3.5.4.9); methylenetetrahydrofolate dehydrogenase (NADP(+)) (EC 1.5.1.5). Genes: folD (PTE30175_01916, A0A5E4UEH6)
  (6R)-5,10-methenyltetrahydrofolate + H2O = (6R)-10-formyltetrahydrofolate + H(+) [RHEA:23700]
  (6R)-5,10-methylene-5,6,7,8-tetrahydrofolate + NADP(+) = (6R)-5,10-methenyltetrahydrofolate + NADPH [RHEA:22812]
